IMP biosynthesis via de novo pathway in Salinigranum rubrum

Class: Purine metabolism. Proteins placed by automatic annotation (unreviewed entries).

Sub-pathway: 5-amino-1-(5-phospho-D-ribosyl)imidazole from N(2)-formyl-N(1)-(5-phospho-D-ribosyl)glycinamide
Step 1 of 2: phosphoribosylformylglycinamidine synthase (EC 6.3.5.3). Genes: purL (C2R22_06630, A0A2I8VHK6), purS (C2R22_18195, A0A2I8VQ48)
  N(2)-formyl-N(1)-(5-phospho-beta-D-ribosyl)glycinamide + L-glutamine + ATP + H2O = 2-formamido-N(1)-(5-O-phospho-beta-D-ribosyl)acetamidine + L-glutamate + ADP + phosphate + H(+) [RHEA:17129]
Step 1 of 2: phosphoribosylformylglycinamidine synthase (EC 6.3.5.3); glutaminase (EC 3.5.1.2). Genes: purQ (C2R22_18200, A0A2I8VQ49)
  N(2)-formyl-N(1)-(5-phospho-beta-D-ribosyl)glycinamide + L-glutamine + ATP + H2O = 2-formamido-N(1)-(5-O-phospho-beta-D-ribosyl)acetamidine + L-glutamate + ADP + phosphate + H(+) [RHEA:17129]
  L-glutamine + H2O = L-glutamate + NH4(+) [RHEA:15889]
Step 2 of 2: phosphoribosylformylglycinamidine cyclo-ligase (EC 6.3.3.1). Genes: purM (C2R22_09630, A0A2I8VIW4)
  2-formamido-N(1)-(5-O-phospho-beta-D-ribosyl)acetamidine + ATP = 5-amino-1-(5-phospho-beta-D-ribosyl)imidazole + ADP + phosphate + H(+) [RHEA:23032]

Sub-pathway: 5-amino-1-(5-phospho-D-ribosyl)imidazole-4-carboxylate from 5-amino-1-(5-phospho-D-ribosyl)imidazole (N5-CAIR route)
Step 1 of 2: 5-(carboxyamino)imidazole ribonucleotide synthase (EC 6.3.4.18). Genes: purK (C2R22_06210, A0A2I8VPQ5)
  5-amino-1-(5-phospho-beta-D-ribosyl)imidazole + hydrogencarbonate + ATP = 5-carboxyamino-1-(5-phospho-D-ribosyl)imidazole + ADP + phosphate + 2 H(+) [RHEA:19317]
Step 2 of 2: 5-(carboxyamino)imidazole ribonucleotide mutase (EC 5.4.99.18). Genes: purE (C2R22_06215, A0A2I8VHC2)
  5-carboxyamino-1-(5-phospho-D-ribosyl)imidazole + H(+) = 5-amino-1-(5-phospho-D-ribosyl)imidazole-4-carboxylate [RHEA:13193]

Sub-pathway: IMP from 5-formamido-1-(5-phospho-D-ribosyl)imidazole-4-carboxamide
Step 1 of 1: IMP cyclohydrolase (EC 3.5.4.10). Genes: purO (C2R22_20620, A0A2I8VPA8)
  IMP + H2O = 5-formamido-1-(5-phospho-D-ribosyl)imidazole-4-carboxamide [RHEA:18445]

Sub-pathway: N(1)-(5-phospho-D-ribosyl)glycinamide from 5-phospho-alpha-D-ribose 1-diphosphate
Step 1 of 2: amidophosphoribosyltransferase (EC 2.4.2.14). Genes: purF (C2R22_12230, A0A2I8VK50)
  5-phospho-beta-D-ribosylamine + L-glutamate + diphosphate = 5-phospho-alpha-D-ribose 1-diphosphate + L-glutamine + H2O [RHEA:14905]

Not placed at a step:
Other members. Genes: C2R22_07015 (A0A2I8VHP5), C2R22_17175 (A0A2I8VML3)
